One subsystem of EMBL GEMs Corynebacterium maris DSM 45190, a genome-scale metabolic model of Corynebacterium maris DSM 45190: 54 reactions and 32 genes.
The model file names no subsystems; reactions are grouped by the subsystem or pathway that their identifiers have in BiGG, VMH, KEGG or MetaCyc, so a group may be only a fragment of its pathway.

1. Acyl-[acyl-carrier-protein] synthetase  (n-C18:0), EC 6.2.1.20
   Acyl carrier protein + ATP + Octadecanoate (n-C18:0) -> AMP + Octadecanoyl-ACP (n-C18:0ACP) + Diphosphate  (cytosol)

2. D-alanine-D-alanine ligase (reversible), EC 6.3.2.4
   2 D-Alanine + ATP <-> ADP + D-Alanyl-D-alanine + H+ + Phosphate  (cytosol)
   Genes: WP_041632143.1

3. UDP-N-acetylmuramoyl-L-alanyl-D-glutamyl-meso-2,6-diaminopimeloyl-D-alanyl-D-alanine synthetase, EC 6.3.2.10
   D-Alanyl-D-alanine + ATP + UDP-N-acetylmuramoyl-L-alanyl-D-gamma-glutamyl-meso-2,6-diaminopimelate -> ADP + H+ + Phosphate + UDP-N-acetylmuramoyl-L-alanyl-D-glutamyl-meso-2,6-diaminopimeloyl-D-alanyl-D-alanine  (cytosol)
   Genes: WP_020935167.1

4. Phospho-N-acetylmuramoyl-pentapeptide-transferase (meso-2,6-diaminopimelate), EC 2.7.8.13
   Undecaprenyl phosphate + UDP-N-acetylmuramoyl-L-alanyl-D-glutamyl-meso-2,6-diaminopimeloyl-D-alanyl-D-alanine -> Undecaprenyl-diphospho-N-acetylmuramoyl-L-alanyl-D-glutamyl-meso-2,6-diaminopimeloyl-D-alanyl-D-alanine + UMP  (cytosol)
   Genes: WP_020935166.1

5. UDP-N-acetylglucosamine-N-acetylmuramyl-(pentapeptide)pyrophosphoryl-undecaprenol N-acetylglucosamine transferase, EC 2.4.1.227
   UDP-N-acetyl-D-glucosamine + Undecaprenyl-diphospho-N-acetylmuramoyl-L-alanyl-D-glutamyl-meso-2,6-diaminopimeloyl-D-alanyl-D-alanine -> H+ + Undecaprenyl-diphospho-N-acetylmuramoyl-(N-acetylglucosamine)-L-ala-D-glu-meso-2,6-diaminopimeloyl-D-ala-D-ala + UDP  (cytosol)
   Genes: WP_020935163.1

6. Fatty-acid-CoA ligase (decanoate transport via vectoral Co-A coupling)
   ATP [cytosol] + CoA [cytosol] + Decanoate (n-C10:0) [periplasm] + H+ [periplasm] -> AMP [cytosol] + Decanoyl-CoA (n-C10:0CoA) [cytosol] + H+ [cytosol] + Diphosphate [cytosol]
   Genes: WP_020933559.1 or WP_041632128.1 or WP_052337754.1

7. Fatty-acid-CoA ligase (dodecanoate transport via vectoral Co-A coupling)
   ATP [cytosol] + CoA [cytosol] + Dodecanoate (n-C12:0) [periplasm] + H+ [periplasm] -> AMP [cytosol] + Dodecanoyl-CoA (n-C12:0CoA) [cytosol] + H+ [cytosol] + Diphosphate [cytosol]
   Genes: WP_020933559.1 or WP_041632128.1 or WP_052337754.1

8. Fatty-acid-CoA thioesterase (dodecanoate), EC 3.1.2.2
   Dodecanoyl-CoA (n-C12:0CoA) + H2O -> CoA + Dodecanoate (n-C12:0) + H+  (cytosol)

9. Acyl-[acyl-carrier-protein] synthetase  (n-C12:0), EC 6.2.1.
   Acyl carrier protein + ATP + Dodecanoate (n-C12:0) -> AMP + Dodecanoyl-ACP (n-C12:0ACP) + Diphosphate  (cytosol)

10. Fatty-acid-CoA ligase (tetradecanoate transport via vectoral Co-A coupling)
   ATP [cytosol] + CoA [cytosol] + H+ [periplasm] + Tetradecanoate (n-C14:0) [periplasm] -> AMP [cytosol] + H+ [cytosol] + Diphosphate [cytosol] + Tetradecanoyl-CoA (n-C14:0CoA) [cytosol]
   Genes: WP_020933559.1 or WP_041632128.1 or WP_052337754.1

11. Fatty-acid-CoA thioesterase (tetradecanoate), EC 3.1.2.2
   H2O + Tetradecanoyl-CoA (n-C14:0CoA) -> CoA + H+ + Tetradecanoate (n-C14:0)  (cytosol)
   Genes: WP_020935590.1

12. Acyl-[acyl-carrier-protein] synthetase (n-C14:0), EC 6.2.1.20
   Acyl carrier protein + ATP + Tetradecanoate (n-C14:0) -> AMP + Myristoyl-ACP (n-C14:0ACP) + Diphosphate  (cytosol)

13. Fatty-acid-CoA ligase (tetradecenoate transport via vectoral Co-A coupling)
   ATP [cytosol] + CoA [cytosol] + H+ [periplasm] + Tetradecenoate (n-C14:1) [periplasm] -> AMP [cytosol] + H+ [cytosol] + Diphosphate [cytosol] + Tetradecenoyl-CoA (n-C14:1CoA) [cytosol]
   Genes: WP_020933559.1 or WP_041632128.1 or WP_052337754.1

14. Fatty-acid-CoA thioesterase (tetradecenoate)
   H2O + Tetradecenoyl-CoA (n-C14:1CoA) -> CoA + H+ + Tetradecenoate (n-C14:1)  (cytosol)

15. Fatty-acid-CoA ligase (hexadecanoate transport via vectoral Co-A coupling)
   ATP [cytosol] + CoA [cytosol] + H+ [periplasm] + Hexadecanoate (n-C16:0) [periplasm] -> AMP [cytosol] + H+ [cytosol] + Palmitoyl-CoA (n-C16:0CoA) [cytosol] + Diphosphate [cytosol]
   Genes: WP_020933559.1 or WP_041632128.1 or WP_052337754.1

16. Fatty-acid-CoA thioesterase (hexadecanoate), EC 3.1.2.22
   H2O + Palmitoyl-CoA (n-C16:0CoA) -> CoA + H+ + Hexadecanoate (n-C16:0)  (cytosol)
   Genes: WP_020935590.1

17. Acyl-[acyl-carrier-protein] synthetase  (n-C16:0), EC 6.2.1.20
   Acyl carrier protein + ATP + Hexadecanoate (n-C16:0) -> AMP + Palmitoyl-ACP (n-C16:0ACP) + Diphosphate  (cytosol)

18. Fatty-acid-CoA ligase (hexadecenoate transport via vectoral Co-A coupling)
   ATP [cytosol] + CoA [cytosol] + H+ [periplasm] + Hexadecenoate (n-C16:1) [periplasm] -> AMP [cytosol] + H+ [cytosol] + Hexadecenoyl-CoA (n-C16:1CoA) [cytosol] + Diphosphate [cytosol]
   Genes: WP_020933559.1 or WP_041632128.1 or WP_052337754.1

19. Fatty-acid-CoA thioesterase (hexadecenoate)
   H2O + Hexadecenoyl-CoA (n-C16:1CoA) -> CoA + H+ + Hexadecenoate (n-C16:1)  (cytosol)
   Genes: WP_020935590.1

20. Fatty-acid-CoA ligase (octadecanoate transport via vectoral Co-A coupling)
   ATP [cytosol] + CoA [cytosol] + H+ [periplasm] + Octadecanoate (n-C18:0) [periplasm] -> AMP [cytosol] + H+ [cytosol] + Diphosphate [cytosol] + Stearoyl-CoA (n-C18:0CoA) [cytosol]
   Genes: WP_020933559.1 or WP_041632128.1 or WP_052337754.1

21. Fatty-acid-CoA ligase (octadecenoate transport via vectoral Co-A coupling)
   ATP [cytosol] + CoA [cytosol] + H+ [periplasm] + Octadecenoate (n-C18:1) [periplasm] -> AMP [cytosol] + H+ [cytosol] + Octadecenoyl-CoA (n-C18:1CoA) [cytosol] + Diphosphate [cytosol]
   Genes: WP_020933559.1 or WP_041632128.1 or WP_052337754.1

22. Fatty-acid-CoA thioesterase (octadecenoate)
   H2O + Octadecenoyl-CoA (n-C18:1CoA) -> CoA + H+ + Octadecenoate (n-C18:1)  (cytosol)

23. Fatty-acid-CoA ligase (hexanoate transport via vectoral Co-A coupling)
   ATP [cytosol] + CoA [cytosol] + H+ [periplasm] + Hexanoate (n-C6:0) [periplasm] -> AMP [cytosol] + H+ [cytosol] + Hexanoyl-CoA (n-C6:0CoA) [cytosol] + Diphosphate [cytosol]
   Genes: WP_020933559.1 or WP_041632128.1 or WP_052337754.1

24. Fatty-acid-CoA ligase (octanoate transport via vectoral Co-A coupling)
   ATP [cytosol] + CoA [cytosol] + H+ [periplasm] + Octanoate (n-C8:0) [periplasm] -> AMP [cytosol] + H+ [cytosol] + Octanoyl-CoA (n-C8:0CoA) [cytosol] + Diphosphate [cytosol]
   Genes: WP_020933559.1 or WP_041632128.1 or WP_052337754.1

25. Glucosamine-1-phosphate N-acetyltransferase, EC 2.3.1.157
   Acetyl-CoA + D-Glucosamine 1-phosphate -> N-Acetyl-D-glucosamine 1-phosphate + CoA + H+  (cytosol)
   Genes: WP_020934288.1

26. UDP-N-acetylglucosamine diphosphorylase, EC 2.7.7.23
   N-Acetyl-D-glucosamine 1-phosphate + H+ + UTP -> Diphosphate + UDP-N-acetyl-D-glucosamine  (cytosol)
   Genes: WP_020934288.1

27. UDP-N-acetylglucosamine 1-carboxyvinyltransferase, EC 2.5.1.7
   Phosphoenolpyruvate + UDP-N-acetyl-D-glucosamine -> Phosphate + UDP-N-acetyl-3-O-(1-carboxyvinyl)-D-glucosamine  (cytosol)
   Genes: WP_020935563.1

28. UDP-N-acetylenolpyruvoylglucosamine reductase, EC 1.3.1.98
   H+ + NADPH + UDP-N-acetyl-3-O-(1-carboxyvinyl)-D-glucosamine -> NADP+ + UDP-N-acetylmuramate  (cytosol)
   Genes: WP_041631694.1

29. UDP-N-acetylmuramoyl-L-alanine synthetase, EC 6.3.2.8
   L-Alanine + ATP + UDP-N-acetylmuramate -> ADP + H+ + Phosphate + UDP-N-acetylmuramoyl-L-alanine  (cytosol)
   Genes: WP_020935162.1

30. UDP-N-acetylmuramoyl-L-alanyl-D-glutamate synthetase, EC 6.3.2.9
   ATP + D-Glutamate + UDP-N-acetylmuramoyl-L-alanine -> ADP + H+ + Phosphate + UDP-N-acetylmuramoyl-L-alanyl-D-glutamate  (cytosol)
   Genes: WP_020935165.1

31. UDP-N-acetylmuramoyl-L-alanyl-D-glutamyl-meso-2,6-diaminopimelate synthetase, EC 6.3.2.13
   Meso-2,6-Diaminoheptanedioate + ATP + UDP-N-acetylmuramoyl-L-alanyl-D-glutamate -> ADP + H+ + Phosphate + UDP-N-acetylmuramoyl-L-alanyl-D-gamma-glutamyl-meso-2,6-diaminopimelate  (cytosol)
   Genes: WP_020933699.1 or WP_020935168.1

32. Alpha-D-glucose cytidylyltransferase, EC 2.7.7.33
   CTP + D-Glucose 1-phosphate + H+ <-> Diphosphate + CDP-glucose  (cytosol)

33. CDP glucose 4 6 dehydratase, EC 4.2.1.45
   CDP-glucose -> H2O + CDP-4-dehydro-6-deoxy-D-glucose  (cytosol)

34. CDP 4 dehydro 6 deoxyglucose reductase
   H+ + NADH + CDP-4-dehydro-6-deoxy-D-glucose -> H2O + NAD+ + CDP-4-dehydro-3-6-dideoxy-D-glucose  (cytosol)

35. CDP abequose synthase
   H+ + NADH + CDP-4-dehydro-3-6-dideoxy-D-glucose -> NAD+ + CDP-abequose  (cytosol)

36. Glucose-1-phosphate thymidylyltransferase, EC 2.7.7.24
   DTTP + D-Glucose 1-phosphate + H+ -> DTDPglucose + Diphosphate  (cytosol)
   Genes: WP_020933774.1

37. DTDPglucose 4,6-dehydratase, EC 4.2.1.46
   DTDPglucose -> DTDP-4-dehydro-6-deoxy-D-glucose + H2O  (cytosol)
   Genes: WP_020933653.1 or WP_020933776.1 or WP_020935275.1

38. DTDP-4-dehydrorhamnose 3,5-epimerase, EC 5.1.3.13
   DTDP-4-dehydro-6-deoxy-D-glucose -> DTDP-4-dehydro-6-deoxy-L-mannose  (cytosol)

39. DTDP-4-dehydrorhamnose reductase, EC 1.1.1.133
   DTDP-4-dehydro-6-deoxy-L-mannose + H+ + NADPH -> DTDP-L-rhamnose + NADP+  (cytosol)
   Genes: WP_020933775.1

40. UTP-glucose-1-phosphate uridylyltransferase (irreversible), EC 2.7.7.9
   D-Glucose 1-phosphate + H+ + UTP -> Diphosphate + UDPglucose  (cytosol)
   Genes: WP_020934234.1

41. UDPglucose 6-dehydrogenase, EC 1.1.1.22
   H2O + 2 NAD+ + UDPglucose -> 3 H+ + 2 NADH + UDP-D-glucuronate  (cytosol)
   Genes: WP_020935279.1 or WP_041631901.1

42. Glutamine-fructose-6-phosphate transaminase, EC 2.6.1.16
   D-Fructose 6-phosphate + L-Glutamine -> D-Glucosamine 6-phosphate + L-Glutamate  (cytosol)
   Genes: WP_020933983.1

43. Phosphoglucosamine mutase, EC 5.4.2.10
   D-Glucosamine 1-phosphate <-> D-Glucosamine 6-phosphate  (cytosol)

44. Glutamate racemase, EC 5.1.1.3
   D-Glutamate <-> L-Glutamate  (cytosol)
   Genes: WP_052337762.1

45. Myo-inositol 1-phosphatase, EC 3.1.3.25
   H2O + 1D-myo-Inositol 1-phosphate -> Myo-Inositol + Phosphate  (cytosol)
   Genes: WP_020934147.1 or WP_020934917.1 or WP_020935100.1

46. Murein polymerizing transglycosylase
   2 Undecaprenyl-diphospho-N-acetylmuramoyl-(N-acetylglucosamine)-L-ala-D-glu-meso-2,6-diaminopimeloyl-D-ala-D-ala -> 2 H+ + Two linked disacharide pentapeptide murein units (uncrosslinked, middle of chain) + 2 Undecaprenyl diphosphate  (extracellular space)
   Genes: WP_020936525.1

47. Murein crosslinking transpeptidase 1A:(A2pm->D-ala) (periplasm)
   Two linked disacharide pentapeptide murein units (uncrosslinked, middle of chain) -> D-Alanine + Two disacharide linked murein units, pentapeptide crosslinked tetrapeptide (A2pm->D-ala) (middle of chain)  (extracellular space)
   Genes: WP_020936525.1

48. Murein crosslinking transpeptidase 1B:(A2pm->A2pm) (periplasm)
   Two linked disacharide pentapeptide murein units (uncrosslinked, middle of chain) -> D-Alanyl-D-alanine + Two disacharide linked murein units, pentapeptide corsslinked tripeptide (A2pm->A2pm) (middle of chain)  (extracellular space)
   Genes: WP_020936525.1

49. Murein polymerizing transglycosylase 2 (three linked units)
   Two linked disacharide pentapeptide murein units (uncrosslinked, middle of chain) + Undecaprenyl-diphospho-N-acetylmuramoyl-(N-acetylglucosamine)-L-ala-D-glu-meso-2,6-diaminopimeloyl-D-ala-D-ala -> H+ + Three linked disacharide pentapeptide murein units (uncrosslinked, middle of chain) + Undecaprenyl diphosphate  (extracellular space)
   Genes: WP_020936525.1

50. Murein crosslinking transpeptidase 1A:(A2pm->D-ala) (periplasm)
   Three linked disacharide pentapeptide murein units (uncrosslinked, middle of chain) -> 2 D-Alanine + Three disacharide linked murein units (pentapeptide crosslinked tetrapeptide (A2pm->D-ala) tetrapeptide corsslinked tetrapeptide (A2pm->D-ala)) (middle of chain)  (extracellular space)
   Genes: WP_020936525.1

51. O-antigen Acetyl-Transferase
   Acetyl-CoA + Undecaprenyl diphosphate galactose-rhamnose-mannose-abequose -> CoA + Undecaprenyl diphosphate galactose-rhamnose-mannose-abequose-acetyl  (cytosol)

52. Undecaprenyl-diphosphatase
   H2O + Undecaprenyl diphosphate -> H+ + Phosphate + Undecaprenyl phosphate  (cytosol)
   Genes: WP_020934782.1 or WP_084482050.1

53. GDP-mannose phyrophosphatase, EC 3.6.1.21
   GDP-D-mannose + H2O -> GMP + 2 H+ + D-Mannose 1-phosphate  (cytosol)

54. Mannose-1-phosphate guanylyltransferase (GDP), EC 2.7.7.22
   GDP + H+ + D-Mannose 1-phosphate -> GDP-D-mannose + Phosphate  (cytosol)
   Genes: WP_020934100.1

Subsystem: Cell Envelope Biosynthesis